# Taurine and hypotaurine metabolism - Deinococcus rubellus
KEGG pathway drb00430
Organism: Deinococcus rubellus (Prokaryotes > Bacteria > Deinococcota > Deinococcus)
The steps and any description are KEGG's general ones. This genome's genes are matched to them by orthology.
Class: Metabolism > Metabolism of other amino acids

## Phosphate acetyltransferase-acetate kinase pathway, acetyl-CoA => acetate (module M00579, complete in this genome)
(1) Acetyl-CoA <=> Acetyl phosphate. Acetyl-CoA + Orthophosphate <=> CoA + Acetyl phosphate (R00230, EC 2.3.1.8). Catalysed by phosphate acetyltransferase: pta (N0D28_10060).
(2) Acetyl phosphate <=> Acetate. ATP + Acetate <=> ADP + Acetyl phosphate (R00315, EC 2.7.2.1). Catalysed by acetate kinase: N0D28_09980.

## Further reactions
* Taurine => 5-L-Glutamyl-taurine. (5-L-Glutamyl)-peptide + Taurine <=> Peptide + 5-L-Glutamyl-taurine (R01687, EC 2.3.2.2). Catalysed by gamma-glutamyltranspeptidase / glutathione hydrolase: N0D28_07775.
* L-Alanine <=> Pyruvate. L-Alanine + NAD+ + H2O <=> Pyruvate + Ammonia + NADH + H+ (R00396, EC 1.4.1.1). Catalysed by alanine dehydrogenase: ald (N0D28_13295).

## Modules complete in this genome
* Phosphate acetyltransferase-acetate kinase pathway, acetyl-CoA => acetate (M00579)
